Entner-Doudoroff pathway in Pseudopuniceibacterium antarcticum HQ09

Genome GCF_014899185.1 (Alphaproteobacteria); 1 of 1 orthologous groups present.

- Eda, 2-keto-3-deoxy-6-phosphogluconate aldolase (COG0800; EC 4.1.2.14): F3W81_RS05635 (WP_193082663.1, 213 aa), F3W81_RS19100 (WP_193081063.1, 202 aa)
  2-dehydro-3-deoxy-6-phospho-D-gluconate = D-glyceraldehyde 3-phosphate + pyruvate
